# Bacterial chemotaxis - Oleidesulfovibrio alaskensis
KEGG pathway dde02030
Organism: Oleidesulfovibrio alaskensis (Prokaryotes > Bacteria > Thermodesulfobacteriota > Oleidesulfovibrio)
Projected from a reference pathway through KEGG orthologs, so not all of it need apply to this organism.
Class: Cellular Processes > Cell motility

[Interactions and regulation (reference wiring, genes placed by orthology)]
- Dde_1577 [cheA]/Dde_2106 [cheA] activates Dde_2107 [cheY] group (Dde_2107 [cheY], Dde_0384 [cheY], Dde_1576 [cheY], Dde_0774 [cheY], Dde_0071 [cheY], Dde_1694 [cheY]), Dde_1571 [cheB]/Dde_2104 [cheB] and Dde_0391 [cheV] group (Dde_0391 [cheV], Dde_1493 [cheV], Dde_3100 [cheV], Dde_3068 [cheV]) by phosphorylation.
- Dde_1571 [cheB]/Dde_2104 [cheB] activates and inhibits Dde_2411 [mcp] group (Dde_2411 [mcp], Dde_2585 [mcp], Dde_0458 [mcp], Dde_0434 [mcp], Dde_3508 [mcp], Dde_3561 [mcp], Dde_0347 [mcp], Dde_3074 [mcp], Dde_1650 [mcp], Dde_1665 [mcp], Dde_1755 [mcp], Dde_0218 [mcp], Dde_1077 [mcp], Dde_1279 [mcp], Dde_1627 [mcp], Dde_2159 [mcp], Dde_2857 [mcp], Dde_3261 [mcp], Dde_3020 [mcp], Dde_3293 [mcp], Dde_3295 [mcp], Dde_2968 [mcp], Dde_2734 [mcp], Dde_3246 [mcp]) by demethylation.
- Dde_2411 [mcp] group activates the complex of Dde_2040 [cheW] group (Dde_2040 [cheW], Dde_1078 [cheW], Dde_1575 [cheW], Dde_0575 [cheW]) + Dde_1577 [cheA]/Dde_2106 [cheA].
- Dde_2107 [cheY] group acts indirectly on the complex of Dde_3585 [fliN] + Dde_2708 [fliM] + Dde_0352 [fliG].
- The complex of Dde_3585 [fliN] + Dde_2708 [fliM] + Dde_0352 [fliG] acts indirectly on the complex of Dde_1717 [motA]/Dde_1538 [motA]/Dde_3589 [motA] + Dde_1539 [motB] group (Dde_1539 [motB], Dde_3587 [motB], Dde_3588 [motB], Dde_1716 [motB]).
- Dde_3212 [cheD] activates Dde_2411 [mcp] group.
- Dde_1573 [cheR]/Dde_1198 [cheR]/Dde_2105 [cheR] activates and inhibits Dde_2411 [mcp] group by methylation.
- Dde_2148 [cheZ] inhibits Dde_2107 [cheY] group by dephosphorylation.
- Dde_0281 [cheX]/Dde_1196 [cheX] inhibits Dde_2107 [cheY] group by dephosphorylation.
- Dde_3585 [fliN] inhibits Dde_2107 [cheY] group by dephosphorylation.

[Genes]
- Dde_2411: methyl-accepting chemotaxis sensory transducer with Cache sensor [K03406]
- Dde_2585: methyl-accepting chemotaxis sensory transducer [K03406]
- Dde_0458: methyl-accepting chemotaxis sensory transducer [K03406]
- Dde_0434: methyl-accepting chemotaxis sensory transducer [K03406]
- Dde_3508: methyl-accepting chemotaxis sensory transducer [K03406]
- Dde_3561: methyl-accepting chemotaxis sensory transducer [K03406]
- Dde_0347: methyl-accepting chemotaxis sensory transducer [K03406]
- Dde_3074: methyl-accepting chemotaxis sensory transducer with Pas/Pac sensor [K03406]
- Dde_1650: methyl-accepting chemotaxis sensory transducer with Pas/Pac sensor [K03406]
- Dde_1665: methyl-accepting chemotaxis sensory transducer with Cache sensor [K03406]
- Dde_1755: methyl-accepting chemotaxis sensory transducer with Cache sensor [K03406]
- Dde_0218: methyl-accepting chemotaxis sensory transducer [K03406]
- Dde_1077: methyl-accepting chemotaxis sensory transducer [K03406]
- Dde_1279: methyl-accepting chemotaxis sensory transducer with Pas/Pac sensor [K03406]
- Dde_1627: methyl-accepting chemotaxis sensory transducer [K03406]
- Dde_2159: methyl-accepting chemotaxis sensory transducer [K03406]
- Dde_2857: methyl-accepting chemotaxis sensory transducer with Pas/Pac sensor [K03406]
- Dde_3261: methyl-accepting chemotaxis sensory transducer with Cache sensor [K03406]
- Dde_3020: methyl-accepting chemotaxis sensory transducer with Cache sensor [K03406]
- Dde_3293: methyl-accepting chemotaxis sensory transducer with Cache sensor [K03406]
- Dde_3295: methyl-accepting chemotaxis sensory transducer with Cache sensor [K03406]
- Dde_2968: methyl-accepting chemotaxis sensory transducer with Cache sensor [K03406]
- Dde_2734: methyl-accepting chemotaxis sensory transducer with Cache sensor [K03406]
- Dde_3246: methyl-accepting chemotaxis sensory transducer with Cache sensor [K03406]
- Dde_1577: CheA signal transduction histidine kinase [K03407; EC 2.7.13.3]
- Dde_2106: CheA signal transduction histidine kinase [K03407; EC 2.7.13.3]
- Dde_2040: CheW protein [K03408]
- Dde_1078: CheW protein [K03408]
- Dde_1575: CheW protein [K03408]
- Dde_0575: CheW protein [K03408]
- Dde_2107: response regulator receiver protein [K03413]
- Dde_0384: response regulator receiver protein [K03413]
- Dde_1576: response regulator receiver protein [K03413]
- Dde_0774: response regulator receiver protein [K03413]
- Dde_0071: response regulator receiver protein [K03413]
- Dde_1694: response regulator receiver protein [K03413]
- Dde_2148: chemotaxis phosphatase, CheZ [K03414]
- Dde_0281: CheC domain protein [K03409]
- Dde_1196: CheC domain protein [K03409]
- Dde_1571: response regulator receiver modulated CheB methylesterase [K03412; EC 3.1.1.61, 3.5.1.44]
- Dde_2104: response regulator receiver modulated CheB methylesterase [K03412; EC 3.1.1.61, 3.5.1.44]
- Dde_0391: response regulator receiver modulated CheW protein [K03415]
- Dde_1493: response regulator receiver modulated CheW protein [K03415]
- Dde_3100: response regulator receiver modulated CheW protein [K03415]
- Dde_3068: response regulator receiver modulated CheW protein [K03415]
- Dde_3212: CheD [K03411; EC 3.5.1.44]
- Dde_1573: MCP methyltransferase, CheR-type [K00575; EC 2.1.1.80]
- Dde_1198: MCP methyltransferase, CheR-type [K00575; EC 2.1.1.80]
- Dde_2105: MCP methyltransferase, CheR-type [K00575; EC 2.1.1.80]
- Dde_0352: flagellar motor switch protein FliG [K02410]
- Dde_2708: flagellar motor switch protein FliM [K02416]
- Dde_3585: flagellar motor switch protein FliN [K02417]
- Dde_1717: MotA/TolQ/ExbB proton channel [K02556]
- Dde_1538: MotA/TolQ/ExbB proton channel [K02556]
- Dde_3589: MotA/TolQ/ExbB proton channel [K02556]
- Dde_1539: OmpA/MotB domain protein [K02557]
- Dde_3587: OmpA/MotB domain protein [K02557]
- Dde_3588: OmpA/MotB domain protein [K02557]
- Dde_1716: OmpA/MotB domain protein [K02557]
